S-adenosyl-L-methionine biosynthesis in Flavobacterium araucananum

Class: Amino-acid biosynthesis. Proteins placed by automatic annotation (unreviewed entries).

Sub-pathway: S-adenosyl-L-methionine from L-methionine
Step 1 of 1: methionine adenosyltransferase (EC 2.5.1.6). Genes: metK (B0A64_01985, A0A227PI30)
  L-methionine + ATP + H2O = S-adenosyl-L-methionine + phosphate + diphosphate [RHEA:21080]
